Protein sumoylation in Oncorhynchus mykiss

Class: Protein modification. Proteins placed by automatic annotation (unreviewed entries).

Other members. Genes: pias2 (A0A8C7NG93), ENSOMYG00000006862.2 (A0A8C7NWL7), ENSOMYG00000019044.2 (A0A8C7QUL8), ENSOMYG00000054998.1 (A0A8C7RD89), ENSOMYG00000024328.2 (A0A8C7RJ52), ENSOMYG00000022853.2 (A0A8C7RP25), LOC110524294 (A0A8C7S0I6), ENSOMYG00000031492.2 (A0A8C7SLD6), pias1b (A0A8C7SRU6), LOC110527003 (A0A8K9UKH1), LOC110521158 (A0A8K9UT18), ENSOMYG00000070434.1 (A0A8K9VFD5)
